One subsystem of Path2Models BMID000000141419, a genome-scale metabolic model of Plasmodium yoelii yoelii 17XNL: 1 reaction and 1 gene.
The model assigns no subsystems; reactions are grouped by the KEGG pathway of their KEGG reaction, so a group may be only a fragment of its pathway. Arrows are two-way because the pipeline did not curate directions.

reaction | equation | compartment | EC | gene rule | PMID
L-tyrosine:2-oxoglutarate aminotransferase | 2-oxoglutarate + L-tyrosine zwitterion <=> 3-(4-hydroxyphenyl)pyruvate + L-glutamate | intracellular | 2.6.1.1, 2.6.1.5, 2.6.1.57, 2.6.1.9 | PY00897 | -

Subsystem: Novobiocin biosynthesis